Glycerophospholipid metabolism in Bacillus wakoensis JCM 9140
Subsystem of EMBL GEMs Bacillus wakoensis JCM 9140, a genome-scale metabolic model of Bacillus wakoensis JCM 9140. It holds 57 reactions and 13 genes.
The model file names no subsystems; reactions are grouped by the subsystem or pathway that their identifiers have in BiGG, VMH, KEGG or MetaCyc, so a group may be only a fragment of its pathway.

1. 2-acyl-glycerophospho-ethanolamine acyltransferase (n-C14:0) (2AGPEAT140)
   2-Acyl-sn-glycero-3-phosphoethanolamine (n-C14:0) + ATP + Tetradecanoate (n-C14:0) => AMP + Phosphatidylethanolamine (ditetradecanoyl, n-C14:0) + Diphosphate  (cytosol)

2. 2-acyl-glycerophospho-ethanolamine acyltransferase (n-C14:1) (2AGPEAT141)
   2-Acyl-sn-glycero-3-phosphoethanolamine (n-C14:1) + ATP + Tetradecenoate (n-C14:1) => AMP + Phosphatidylethanolamine (ditetradec-7-enoyl, n-C14:1) + Diphosphate  (cytosol)

3. Aldose reductase (acetol) (ALR4x)
   Acetol + H+ + Nicotinamide adenine dinucleotide - reduced => (R)-Propane-1,2-diol + Nicotinamide adenine dinucleotide  (cytosol)
   Genes: WP_052002098.1

4. Diacylglycerol kinase (n-C14:0) (DAGK140)
   1,2-Diacyl-sn-glycerol (ditetradecanoyl, n-C14:0) + ATP => ADP + H+ + 1,2-ditetradecanoyl-sn-glycerol 3-phosphate  (cytosol)
   Genes: WP_034748847.1

5. Lysophospholipase L2 (2-acylglycerophosphotidate, n-C16:1) (LPLIPAL2A161)
   2-hexadec-9-enoyl-sn-glycerol 3-phosphate + H2O => Glycerol 3-phosphate + 2 H+ + Hexadecenoate (n-C16:1)  (cytosol)

6. Glycerol-3-phosphate acyltransferase (C12:0) (G3PAT120), EC 2.3.1.15
   Dodecanoyl-ACP (n-C12:0ACP) + Glycerol 3-phosphate => 1-dodecanoyl-sn-glycerol 3-phosphate + Acyl carrier protein  (cytosol)
   Genes: WP_034740871.1

7. 1-tetradecanoyl-sn-glycerol 3-phosphate O-acyltransferase (n-C12:0) (AGPAT120), EC 2.3.1.51
   1-dodecanoyl-sn-glycerol 3-phosphate + Dodecanoyl-ACP (n-C12:0ACP) => Acyl carrier protein + 1,2-didodecanoyl-sn-glycerol 3-phosphate  (cytosol)

8. CDP-diacylglycerol synthetase (n-C12:0) (DASYN120), EC 2.7.7.41
   CTP + H+ + 1,2-didodecanoyl-sn-glycerol 3-phosphate => CDP-1,2-didodecanoylglycerol + Diphosphate  (cytosol)
   Genes: WP_034750363.1

9. Phosphatidylserine syntase (n-C12:0) (PSSA120), EC 2.7.8.8
   CDP-1,2-didodecanoylglycerol + L-Serine => CMP + H+ + Phosphatidylserine (didodecanoyl, n-C12:0)  (cytosol)
   Genes: WP_034747790.1

10. Phosphatidylserine decarboxylase (n-C12:0) (PSD120), EC 4.1.1.65
   H+ + Phosphatidylserine (didodecanoyl, n-C12:0) => CO2 + Phosphatidylethanolamine (didodecanoyl, n-C12:0)  (cytosol)

11. Phosphatidate phosphatase (n-C12:0) (PAPA120)
   H2O + 1,2-didodecanoyl-sn-glycerol 3-phosphate => 1,2-Diacyl-sn-glycerol (didodecanoyl, n-C12:0) + Phosphate  (cytosol)

12. Diacylglycerol kinase (n-C12:0) (DAGK120)
   1,2-Diacyl-sn-glycerol (didodecanoyl, n-C12:0) + ATP => ADP + H+ + 1,2-didodecanoyl-sn-glycerol 3-phosphate  (cytosol)
   Genes: WP_034748847.1

13. Glycerol-3-phosphate acyltransferase (C16:0) (G3PAT160), EC 2.3.1.15
   Glycerol 3-phosphate + Palmitoyl-ACP (n-C16:0ACP) => 1-hexadecanoyl-sn-glycerol 3-phosphate + Acyl carrier protein  (cytosol)
   Genes: WP_034740871.1 or WP_034743006.1

14. 1-hexadecanoyl-sn-glycerol 3-phosphate O-acyltransferase (n-C16:0) (AGPAT160), EC 2.3.1.51
   1-hexadecanoyl-sn-glycerol 3-phosphate + Palmitoyl-ACP (n-C16:0ACP) => Acyl carrier protein + 1,2-dihexadecanoyl-sn-glycerol 3-phosphate  (cytosol)
   Genes: WP_034743016.1

15. CDP-diacylglycerol synthetase (n-C16:0) (DASYN160), EC 2.7.7.41
   CTP + H+ + 1,2-dihexadecanoyl-sn-glycerol 3-phosphate => CDP-1,2-dihexadecanoylglycerol + Diphosphate  (cytosol)
   Genes: WP_034750363.1

16. Phosphatidylserine syntase (n-C16:0) (PSSA160), EC 2.7.8.8
   CDP-1,2-dihexadecanoylglycerol + L-Serine => CMP + H+ + Phosphatidylserine (dihexadecanoyl, n-C16:0)  (cytosol)
   Genes: WP_034747790.1

17. Phosphatidylserine decarboxylase (n-C16:0) (PSD160), EC 4.1.1.65
   H+ + Phosphatidylserine (dihexadecanoyl, n-C16:0) => CO2 + Phosphatidylethanolamine (dihexadecanoyl, n-C16:0)  (cytosol)

18. Phosphatidate phosphatase (n-C16:0) (PAPA160), EC 3.1.3.4
   H2O + 1,2-dihexadecanoyl-sn-glycerol 3-phosphate => 1,2-Diacyl-sn-glycerol (dihexadecanoyl, n-C16:0) + Phosphate  (cytosol)

19. Diacylglycerol kinase (n-C16:0) (DAGK160), EC 2.7.1.107
   1,2-Diacyl-sn-glycerol (dihexadecanoyl, n-C16:0) + ATP => ADP + H+ + 1,2-dihexadecanoyl-sn-glycerol 3-phosphate  (cytosol)
   Genes: WP_034748847.1

20. Glycerol-3-phosphate acyltransferase (C16:1) (G3PAT161), EC 2.3.1.15
   Glycerol 3-phosphate + Cis-hexadec-9-enoyl-[acyl-carrier protein] (n-C16:1) => 1-hexadec-9-enoyl-sn-glycerol 3-phosphate + Acyl carrier protein  (cytosol)
   Genes: WP_034740871.1 or WP_034743006.1

21. 1-hexadec-7-enoyl-sn-glycerol 3-phosphate O-acyltransferase (n-C16:1) (AGPAT161), EC 2.3.1.51
   1-hexadec-9-enoyl-sn-glycerol 3-phosphate + Cis-hexadec-9-enoyl-[acyl-carrier protein] (n-C16:1) => Acyl carrier protein + 1,2-dihexadec-9-enoyl-sn-glycerol 3-phosphate  (cytosol)
   Genes: WP_034743016.1

22. CDP-diacylglycerol synthetase (n-C16:1) (DASYN161), EC 2.7.7.41
   CTP + H+ + 1,2-dihexadec-9-enoyl-sn-glycerol 3-phosphate => CDP-1,2-dihexadec-9-enoylglycerol + Diphosphate  (cytosol)
   Genes: WP_034750363.1

23. Phosphatidylserine syntase (n-C16:1) (PSSA161), EC 2.7.8.8
   CDP-1,2-dihexadec-9-enoylglycerol + L-Serine => CMP + H+ + Phosphatidylserine (dihexadec-9-enoyl, n-C16:1)  (cytosol)
   Genes: WP_034747790.1

24. Phosphatidylserine decarboxylase (n-C16:1) (PSD161), EC 4.1.1.65
   H+ + Phosphatidylserine (dihexadec-9-enoyl, n-C16:1) => CO2 + Phosphatidylethanolamine (dihexadec-9enoyl, n-C16:1)  (cytosol)

25. Glycerol-3-phosphate acyltransferase (C18:0) (G3PAT180), EC 2.3.1.15
   Glycerol 3-phosphate + Octadecanoyl-ACP (n-C18:0ACP) => 1-octadecanoyl-sn-glycerol 3-phosphate + Acyl carrier protein  (cytosol)
   Genes: WP_034740871.1 or WP_034743006.1

26. 1-octadecanoyl-sn-glycerol 3-phosphate O-acyltransferase (n-C18:0) (AGPAT180), EC 2.3.1.51
   1-octadecanoyl-sn-glycerol 3-phosphate + Octadecanoyl-ACP (n-C18:0ACP) => Acyl carrier protein + 1,2-dioctadecanoyl-sn-glycerol 3-phosphate  (cytosol)
   Genes: WP_034743016.1

27. CDP-diacylglycerol synthetase (n-C18:0) (DASYN180), EC 2.7.7.41
   CTP + H+ + 1,2-dioctadecanoyl-sn-glycerol 3-phosphate => CDP-1,2-dioctadecanoylglycerol + Diphosphate  (cytosol)
   Genes: WP_034750363.1

28. Phosphatidylserine syntase (n-C18:0) (PSSA180), EC 2.7.8.8
   CDP-1,2-dioctadecanoylglycerol + L-Serine => CMP + H+ + Phosphatidylserine (dioctadecanoyl, n-C18:0)  (cytosol)
   Genes: WP_034747790.1

29. Phosphatidylserine decarboxylase (n-C18:0) (PSD180), EC 4.1.1.65
   H+ + Phosphatidylserine (dioctadecanoyl, n-C18:0) => CO2 + Phosphatidylethanolamine (dioctadecanoyl, n-C18:0)  (cytosol)

30. Phosphatidate phosphatase (n-C18:0) (PAPA180)
   H2O + 1,2-dioctadecanoyl-sn-glycerol 3-phosphate => 1,2-Diacyl-sn-glycerol (dioctadecanoyl, n-C18:0) + Phosphate  (cytosol)

31. Diacylglycerol kinase (n-C18:0) (DAGK180)
   1,2-Diacyl-sn-glycerol (dioctadecanoyl, n-C18:0) + ATP => ADP + H+ + 1,2-dioctadecanoyl-sn-glycerol 3-phosphate  (cytosol)
   Genes: WP_034748847.1

32. Glycerol-3-phosphate acyltransferase (C18:1) (G3PAT181), EC 2.3.1.15
   Glycerol 3-phosphate + Cis-octadec-11-enoyl-[acyl-carrier protein] (n-C18:1) => 1-octadec-11-enoyl-sn-glycerol 3-phosphate + Acyl carrier protein  (cytosol)
   Genes: WP_034740871.1 or WP_034743006.1

33. 1-octadec-7-enoyl-sn-glycerol 3-phosphate O-acyltransferase (n-C18:1) (AGPAT181), EC 2.3.1.51
   1-octadec-11-enoyl-sn-glycerol 3-phosphate + Cis-octadec-11-enoyl-[acyl-carrier protein] (n-C18:1) => Acyl carrier protein + 1,2-dioctadec-11-enoyl-sn-glycerol 3-phosphate  (cytosol)
   Genes: WP_034743016.1

34. CDP-diacylglycerol synthetase (n-C18:1) (DASYN181), EC 2.7.7.41
   CTP + H+ + 1,2-dioctadec-11-enoyl-sn-glycerol 3-phosphate => CDP-1,2-dioctadec-11-enoylglycerol + Diphosphate  (cytosol)
   Genes: WP_034750363.1

35. Phosphatidylserine syntase (n-C18:1) (PSSA181), EC 2.7.8.8
   CDP-1,2-dioctadec-11-enoylglycerol + L-Serine => CMP + H+ + Phosphatidylserine (dioctadec-11-enoyl, n-C18:1)  (cytosol)
   Genes: WP_034747790.1

36. Phosphatidylserine decarboxylase (n-C18:1) (PSD181), EC 4.1.1.65
   H+ + Phosphatidylserine (dioctadec-11-enoyl, n-C18:1) => CO2 + Phosphatidylethanolamine (dioctadec-11-enoyl, n-C18:1)  (cytosol)

37. Glycerol-3-phosphate dehydrogenase (NAD) (G3PD1), EC 1.1.1.94
   Glycerol 3-phosphate + Nicotinamide adenine dinucleotide <=> Dihydroxyacetone phosphate + H+ + Nicotinamide adenine dinucleotide - reduced  (cytosol)
   Genes: WP_034743004.1 or WP_034747974.1

38. Glycerol 3 phosphate dehydrogenase  menaquinone 7 (G3PD4)
   Glycerol 3-phosphate + Menaquinone 7 => Dihydroxyacetone phosphate + Menaquinol 7  (cytosol)
   Genes: WP_034744545.1

39. Lysophospholipase L2 (2-acylglycerophosphoethanolamine, n-C12:0) (LPLIPAL2E120)
   2-Acyl-sn-glycero-3-phosphoethanolamine (n-C12:0) + H2O => Dodecanoate (n-C12:0) + Sn-Glycero-3-phosphoethanolamine + H+  (cytosol)

40. Glycerophosphodiester phosphodiesterase (Glycerophosphoethanolamine) (GPDDA2), EC 3.1.4.46
   Sn-Glycero-3-phosphoethanolamine + H2O => Ethanolamine + Glycerol 3-phosphate + H+  (cytosol)
   Genes: WP_034751096.1 or WP_081727611.1

41. Lysophospholipase L2 (2-acylglycerophosphoethanolamine, n-C16:0) (LPLIPAL2E160), EC 3.1.1.5
   2-Acyl-sn-glycero-3-phosphoethanolamine (n-C16:0) + H2O => Sn-Glycero-3-phosphoethanolamine + H+ + Hexadecanoate (n-C16:0)  (cytosol)
   Genes: WP_034748861.1

42. Lysophospholipase L2 (2-acylglycerophosphoethanolamine, n-C18:0) (LPLIPAL2E180), EC 3.1.1.5
   2-Acyl-sn-glycero-3-phosphoethanolamine (n-C18:0) + H2O => Sn-Glycero-3-phosphoethanolamine + H+ + Octadecanoate (n-C18:0)  (cytosol)
   Genes: WP_034748861.1

43. Lysophospholipase L2 (2-acylglycerophosphoethanolamine, n-C18:1) (LPLIPAL2E181)
   2-Acyl-sn-glycero-3-phosphoethanolamine (n-C18:1) + H2O => Sn-Glycero-3-phosphoethanolamine + H+ + Octadecenoate (n-C18:1)  (cytosol)

44. Phosphatidate phosphatase (periplasmic, n-C14:0) (PAPA140pp)
   H2O + 1,2-ditetradecanoyl-sn-glycerol 3-phosphate => 1,2-Diacyl-sn-glycerol (ditetradecanoyl, n-C14:0) + Phosphate  (periplasm)

45. Phospholipase A1 (phosphatidate, n-C16:1) (periplasm) (PLIPA1A161pp)
   H2O + 1,2-dihexadec-9-enoyl-sn-glycerol 3-phosphate => 2-hexadec-9-enoyl-sn-glycerol 3-phosphate + Hexadecenoate (n-C16:1)  (periplasm)

46. Phospholipase A1 (phosphatidylethanolamine, n-C12:0) (periplasm) (PLIPA1E120pp)
   H2O + Phosphatidylethanolamine (didodecanoyl, n-C12:0) => 2-Acyl-sn-glycero-3-phosphoethanolamine (n-C12:0) + Dodecanoate (n-C12:0) + H+  (periplasm)

47. Phospholipase A1 (phosphatidylethanolamine, n-C14:0) (periplasm) (PLIPA1E140pp)
   H2O + Phosphatidylethanolamine (ditetradecanoyl, n-C14:0) => 2-Acyl-sn-glycero-3-phosphoethanolamine (n-C14:0) + H+ + Tetradecanoate (n-C14:0)  (periplasm)

48. Phospholipase A1 (phosphatidylethanolamine, n-C14:1) (periplasm) (PLIPA1E141pp)
   H2O + Phosphatidylethanolamine (ditetradec-7-enoyl, n-C14:1) => 2-Acyl-sn-glycero-3-phosphoethanolamine (n-C14:1) + H+ + Tetradecenoate (n-C14:1)  (periplasm)

49. Phospholipase A1 (phosphatidylethanolamine, n-C16:0) (periplasm) (PLIPA1E160pp), EC 3.1.1.32
   H2O + Phosphatidylethanolamine (dihexadecanoyl, n-C16:0) => 2-Acyl-sn-glycero-3-phosphoethanolamine (n-C16:0) + H+ + Hexadecanoate (n-C16:0)  (periplasm)

50. Phospholipase A1 (phosphatidylethanolamine, n-C18:0) (periplasm) (PLIPA1E180pp), EC 3.1.1.32
   H2O + Phosphatidylethanolamine (dioctadecanoyl, n-C18:0) => 2-Acyl-sn-glycero-3-phosphoethanolamine (n-C18:0) + H+ + Octadecanoate (n-C18:0)  (periplasm)

51. Phospholipase A1 (phosphatidylethanolamine, n-C18:1) (periplasm) (PLIPA1E181pp)
   H2O + Phosphatidylethanolamine (dioctadec-11-enoyl, n-C18:1) => 2-Acyl-sn-glycero-3-phosphoethanolamine (n-C18:1) + H+ + Octadecenoate (n-C18:1)  (periplasm)

52. Phospholipase A2 (phosphatidate, n-C16:0) (periplasm) (PLIPA2A160pp), EC 3.1.1.4
   H2O + 1,2-dihexadecanoyl-sn-glycerol 3-phosphate => 1-hexadecanoyl-sn-glycerol 3-phosphate + H+ + Hexadecanoate (n-C16:0)  (periplasm)

53. Lysophospholipase L1 (2-acylglycerophosphotidate, n-C16:0) (periplasm) (LPLIPAL1A160pp), EC 3.1.1.5
   1-hexadecanoyl-sn-glycerol 3-phosphate + H2O => Glycerol 3-phosphate + H+ + Hexadecanoate (n-C16:0)  (periplasm)

54. Phospholipase A2 (phosphatidylethanolamine, n-C16:1) (periplasm) (PLIPA2E161pp)
   H2O + Phosphatidylethanolamine (dihexadec-9enoyl, n-C16:1) => 1-Acyl-sn-glycero-3-phosphoethanolamine (n-C16:1) + H+ + Hexadecenoate (n-C16:1)  (periplasm)

55. Lysophospholipase L1 (2-acylglycerophosphoethanolamine, n-C16:1) (periplasm) (LPLIPAL1E161pp)
   1-Acyl-sn-glycero-3-phosphoethanolamine (n-C16:1) + H2O => Sn-Glycero-3-phosphoethanolamine + H+ + Hexadecenoate (n-C16:1)  (periplasm)

56. Diacylglycerol kinase (n-C14:1) (DAGK141)
   1,2-Diacyl-sn-glycerol (ditetradec-7-enoyl, n-C14:1) + ATP => ADP + H+ + 1,2-ditetradec-7-enoyl-sn-glycerol 3-phosphate  (cytosol)
   Genes: WP_034748847.1

57. Phosphatidate phosphatase (n-C14:1) (PAPA141)
   H2O + 1,2-ditetradec-7-enoyl-sn-glycerol 3-phosphate => 1,2-Diacyl-sn-glycerol (ditetradec-7-enoyl, n-C14:1) + Phosphate  (cytosol)